1,6-anhydro-N-acetylmuramate degradation in Xylophilus ampelinus

Class: Amino-sugar metabolism. Proteins placed by automatic annotation (unreviewed entries).

Member: anhydro-N-acetylmuramic acid kinase (EC 2.7.1.170). Genes: anmK (DFQ15_11171, A0A318SHR5)
  1,6-anhydro-N-acetyl-beta-muramate + ATP + H2O = N-acetyl-D-muramate 6-phosphate + ADP + H(+) [RHEA:24952]
